Organism: Mus musculus (translated from human by orthology)

Regulation collected from pathway and interaction resources:
Myc (Myc proto-oncogene protein) activates [this gene product] [SPIKE; PMID 17093053]
E2f1 (Transcription factor E2F1) induces transcription of [this gene product] [ExTRI, NTNU.Curated, SIGNOR, TFactS, TRRUST, DoRothEA confidence A; PMID 15464731, 19584537]
Ctnnb1 (Catenin beta-1) represses transcription of [this gene product] [TFactS; PMID 15592430]
Esr1 (Estrogen receptor) regulates transcription of [this gene product] [HTRIdb; PMID 18414489]
Binding partners, no direction known: Ppp2ca [HPRD, SPIKE; PMID 16169070]; Traf4 [HINT, IntAct; PMID 25910212, 25416956]

Target: Isyna1
Identifier: Q9JHU9
Protein name: Inositol-3-phosphate synthase 1